MapMan bin: Protein biosynthesis > ribosome biogenesis > rRNA biosynthesis > post-transcriptional rRNA modification > pseudouridylation > H/ACA small nucleolar ribonucleoprotein (snoRNP) rRNA pseudouridylation complex > pseudouridine synthase component Nap57/CBF5
Species: Sorghum bicolor
Database: MapMan bin assignment (PLAZA 5.0)
Identifier: 17.1.1.2.2.1.1
Parent bin: Protein biosynthesis > ribosome biogenesis > rRNA biosynthesis > post-transcriptional rRNA modification > pseudouridylation > H/ACA small nucleolar ribonucleoprotein (snoRNP) rRNA pseudouridylation complex

Genes assigned to this bin (2):
- LOC8072420 (H/ACA ribonucleoprotein complex subunit 4)
- LOC8079384 (H/ACA ribonucleoprotein complex subunit 4)
